# Degradation of flavonoids - Meiothermus ruber DSM 1279
KEGG pathway mre00946
Organism: Meiothermus ruber DSM 1279 (Prokaryotes > Bacteria > Deinococcota > Meiothermus)
Genes are placed on KEGG's reference pathway by orthology. The organism may not use every step.
Class: Metabolism > Biosynthesis of other secondary metabolites

Reactions
- (2E,4E)-2,4-Dihydroxy-4-[6-(4-hydroxyphenyl)-2,4-dioxodihydro-2H-pyran-3(4H)-ylidene]but-2-enoate => Oxaloacetate + 5-(4-Hydroxyphenyl)-3-oxovalero-delta-lactone. (2E,4E)-2,4-Dihydroxy-4-[6-(4-hydroxyphenyl)-2,4-dioxodihydro-2H-pyran-3(4H)-ylidene]but-2-enoate + H2O <=> 5-(4-Hydroxyphenyl)-3-oxovalero-delta-lactone + Oxaloacetate (R13076). Catalysed by naringenin degradation protein FdeJ: K649_09765.
- Daidzin => Daidzein. Daidzin + H2O <=> Daidzein + beta-D-Glucose (R13051, EC 3.2.1.21). Catalysed by beta-glucosidase: K649_01055, K649_05055.
- Genistin => Genistein. Genistin + H2O <=> Genistein + beta-D-Glucose (R13052, EC 3.2.1.21). Catalysed by beta-glucosidase: K649_01055, K649_05055.
- Isoquercitrin => Quercetin. Isoquercitrin + H2O <=> Quercetin + beta-D-Glucose (R13065, EC 3.2.1.21). Catalysed by beta-glucosidase: K649_01055, K649_05055.
- Naringenin 7-O-beta-D-glucoside => Naringenin. Naringenin 7-O-beta-D-glucoside + H2O <=> Naringenin + beta-D-Glucose (R13081, EC 3.2.1.21). Catalysed by beta-glucosidase: K649_01055, K649_05055.
